# Cytoskeleton organisation > microfilament network > actin organisation > regulatory protein (CAP1)

Organism: Zea mays
Source: MapMan bin assignment (MapMan store resource 537)

Genes assigned to this bin (3):
- LOC100279338 (adenylyl cyclase-associated protein)
- LOC103643249 (cyclase-associated protein 1)
- LOC103643936 (cyclase-associated protein 1)

Identifier: 20.2.3.2
Parent bin: Cytoskeleton organisation > microfilament network > actin organisation
